One subsystem of Gut microbiome atlas model msp_0270, a genome-scale metabolic model of unclassified Clostridiales 5 (metagenomic species pangenome msp_0270): 8 reactions.
The model file names no subsystems; reactions are grouped by the subsystem or pathway that their identifiers have in BiGG, VMH, KEGG or MetaCyc, so a group may be only a fragment of its pathway.

reaction | equation | compartment | EC | gene rule | PMID
4-hydroxybenzoate,NADH:oxygen oxidoreductase (3-hydroxylating) | NADPH + O2 + H+ + 4-Hydroxybenzoate => H2O + NADP + Protocatechuate | cytosol | 1.14.13.2, 1.14.13.33 | - | -
Protocatechuate:oxygen 3,4-oxidoreductase (decyclizing) | O2 + Protocatechuate => 2 H+ + 3-Carboxy-cis,cis-muconate | cytosol | 1.13.11.3 | - | -
2-Carboxy-2,5-dihydro-5-oxofuran-2-acetate lyase (decyclizing) | 4-Carboxymuconolactone <=> H+ + 3-Carboxy-cis,cis-muconate | cytosol | 5.5.1.2 | - | -
Glutaconyl-1-CoA carboxy-lyase | H+ + Glutaconyl-1-CoA => CO2 + Crotonyl-CoA | cytosol | 4.1.1.70 | - | -
4-Carboxymuconolactone carboxy-lyase | H+ + 4-Carboxymuconolactone <=> CO2 + 3-oxoadipate-enol-lactone | cytosol | 4.1.1.44 | - | -
4-Carboxymethylbut-3-en-4-olide enol-lactonohydrolase | H2O + 3-oxoadipate-enol-lactone => H+ + 3-Oxoadipate | cytosol | 3.1.1.24 | - | -
Succinyl-CoA:3-oxoadipate CoA-transferase | Succinyl-CoA + 3-Oxoadipate <=> Succinate + 3-Oxoadipyl-CoA | cytosol | 2.8.3.6 | - | -
dicarboxylate 3oxoacyl-coa thiolase (c7:0) | CoA + 3-Ketopimelyl-CoA => Acetyl-CoA + Glutaryl-CoA | cytosol | 2.3.1.- | - | -

Subsystem: Benzoate degradation